Tetrahydrofolate biosynthesis in Plasmodium gallinaceum

Class: Cofactor biosynthesis. Proteins placed by automatic annotation (unreviewed entries).

Sub-pathway: 7,8-dihydrofolate from 2-amino-4-hydroxy-6-hydroxymethyl-7,8-dihydropteridine diphosphate and 4-aminobenzoate
Step 1 of 2: dihydropteroate synthase (EC 2.5.1.15); 2-amino-4-hydroxy-6-hydroxymethyldihydropteridine diphosphokinase (EC 2.7.6.3). Genes: PGAL8A_00525300 (A0A1J1GYY8)
  (7,8-dihydropterin-6-yl)methyl diphosphate + 4-aminobenzoate = 7,8-dihydropteroate + diphosphate [RHEA:19949]
  6-hydroxymethyl-7,8-dihydropterin + ATP = (7,8-dihydropterin-6-yl)methyl diphosphate + AMP + H(+) [RHEA:11412]

Sub-pathway: 5,6,7,8-tetrahydrofolate from 7,8-dihydrofolate
Step 1 of 1: dihydrofolate reductase (EC 1.5.1.3); thymidylate synthase (EC 2.1.1.45). Genes: PGAL8A_00090700 (Q95US9)
  (6S)-5,6,7,8-tetrahydrofolate + NADP(+) = 7,8-dihydrofolate + NADPH + H(+) [RHEA:15009]
  dUMP + (6R)-5,10-methylene-5,6,7,8-tetrahydrofolate = 7,8-dihydrofolate + dTMP [RHEA:12104]
